Protein biosynthesis > aminoacyl-tRNA synthetase activities > lysine-tRNA ligase
Cardamine hirsuta, MapMan bin assignment (PLAZA 5.0)

Identifier: 17.2.13
Parent bin: Protein biosynthesis > aminoacyl-tRNA synthetase activities

Genes assigned to this bin (2):
- CARHR088160
- CARHR086260
